L-lysine biosynthesis via DAP pathway in Flavobacterium faecale

Class: Amino-acid biosynthesis. Proteins placed by automatic annotation (unreviewed entries).

Sub-pathway: (S)-tetrahydrodipicolinate from L-aspartate
Step 1 of 4: aspartate kinase (EC 2.7.2.4). Genes: FFWV33_06160 (A0A2S1LBL1)
  L-aspartate + ATP = 4-phospho-L-aspartate + ADP [RHEA:23776]
Step 1 of 4: aspartate kinase (EC 2.7.2.4); homoserine dehydrogenase (EC 1.1.1.3). Genes: FFWV33_17365 (A0A2S1LHQ7)
  L-aspartate + ATP = 4-phospho-L-aspartate + ADP [RHEA:23776]
  L-homoserine + NAD(+) = L-aspartate 4-semialdehyde + NADH + H(+) [RHEA:15757]
  L-homoserine + NADP(+) = L-aspartate 4-semialdehyde + NADPH + H(+) [RHEA:15761]
Step 1 of 4: aspartate kinase (EC 2.7.2.4); homoserine dehydrogenase (EC 1.1.1.3). Genes: FFWV33_06800 (A0A2S1LBZ2)
  L-aspartate + ATP = 4-phospho-L-aspartate + ADP [RHEA:23776]
  L-homoserine + NADP(+) = L-aspartate 4-semialdehyde + NADPH + H(+) [RHEA:15761]
  L-homoserine + NAD(+) = L-aspartate 4-semialdehyde + NADH + H(+) [RHEA:15757]
Step 2 of 4: aspartate-semialdehyde dehydrogenase (EC 1.2.1.11). Genes: asd (FFWV33_02810, A0A2S1LAF6)
  L-aspartate 4-semialdehyde + phosphate + NADP(+) = 4-phospho-L-aspartate + NADPH + H(+) [RHEA:24284]
Step 3 of 4: 4-hydroxy-tetrahydrodipicolinate synthase (EC 4.3.3.7). Genes: dapA (FFWV33_13320, A0A2S1LFB3)
  L-aspartate 4-semialdehyde + pyruvate = (2S,4S)-4-hydroxy-2,3,4,5-tetrahydrodipicolinate + H2O + H(+) [RHEA:34171]
Step 4 of 4: 4-hydroxy-tetrahydrodipicolinate reductase (EC 1.17.1.8). Genes: dapB (FFWV33_08575, A0A2S1LCV0)
  (S)-2,3,4,5-tetrahydrodipicolinate + NADP(+) + H2O = (2S,4S)-4-hydroxy-2,3,4,5-tetrahydrodipicolinate + NADPH + H(+) [RHEA:35331]
  (S)-2,3,4,5-tetrahydrodipicolinate + NAD(+) + H2O = (2S,4S)-4-hydroxy-2,3,4,5-tetrahydrodipicolinate + NADH + H(+) [RHEA:35323]

Sub-pathway: DL-2,6-diaminopimelate from LL-2,6-diaminopimelate
Step 1 of 1: diaminopimelate epimerase (EC 5.1.1.7). Genes: dapF (FFWV33_00045, A0A2S1L8J1)
  (2S,6S)-2,6-diaminopimelate = meso-2,6-diaminopimelate [RHEA:15393]

Sub-pathway: L-lysine from DL-2,6-diaminopimelate
Step 1 of 1: diaminopimelate decarboxylase (EC 4.1.1.20). Genes: lysA (FFWV33_11360, A0A2S1LE85)
  meso-2,6-diaminopimelate + H(+) = L-lysine + CO2 [RHEA:15101]
